sulfate reduction I (assimilatory)

Organism: Shewanella oneidensis MR-1
Source: SONE211586Cyc 22.5 (computationally predicted pathway/genome database)

Steps:
[sulfate activation for sulfonation]
1. H+ + sulfate + ATP => adenosine 5'-phosphosulfate + diphosphate (EC 2.7.7.4; SULFATE-ADENYLYLTRANS-RXN)
   enzyme: sulfate adenylyltransferase large subunit CysN, encoded by cysN (SO_3726); located in cytosol
   enzyme: sulfate adenylyltransferase small subunit CysD, encoded by cysD (SO_3727); located in cytosol
2. adenosine 5'-phosphosulfate + ATP => H+ + 3'-phosphoadenylyl-sulfate + ADP (EC 2.7.1.25; ADENYLYLSULFKIN-RXN)
   enzyme: adenylyl-sulfate kinase, encoded by cysC (SO_3723); located in cytosol
3. 3'-phosphoadenylyl-sulfate + a reduced thioredoxin => adenosine 3',5'-bisphosphate + sulfite + an oxidized thioredoxin + 2 H+ (EC 1.8.4.8; 1.8.4.8-RXN)
   enzyme: phosphoadenylyl-sulfate reductase thioredoxin-dependent CysH, encoded by cysH (SO_3736); located in cytosol
4. 5 H+ + sulfite + 3 NADPH => 3 H2O + 3 NADP+ + hydrogen sulfide (EC 1.8.1.2; SULFITE-REDUCT-RXN)
   enzyme: sulfite reductase (NADPH) siroheme FeS subunit CysI, encoded by cysI (SO_3737); located in cytosol
   enzyme: sulfite reductase (NADPH) flavoprotein subunit CysJ, encoded by cysJ (SO_3738); located in inner membrane

Genes (6): cysN, cysD, cysC, cysH, cysI, cysJ

Identifier: SO4ASSIM-PWY
Pathway class: Assimilatory Sulfate Reduction
Part of: superpathway of L-methionine biosynthesis (by sulfhydrylation); superpathway of sulfate assimilation and cysteine biosynthesis
Sub-pathways: sulfate activation for sulfonation
Linked pathways: hydrogen sulfide -> L-homocysteine biosynthesis -> L-cysteine biosynthesis I
Evidence: computational
